Cell wall organisation > cutin and suberin > alkyl-hydrocinnamate biosynthesis > feruroyl-coenzyme A transferase
Carpinus fangiana, MapMan bin assignment (PLAZA 5.0)

Identifier: 21.9.2.1
Parent bin: Cell wall organisation > cutin and suberin > alkyl-hydrocinnamate biosynthesis

Genes assigned to this bin (2):
- Cfa018759
- Cfa018761
